Urea degradation in Thioalkalivibrio sulfidiphilus HL-EbGr7

Class: Nitrogen metabolism. Proteins placed by automatic annotation (unreviewed entries).

Sub-pathway: CO(2) and NH(3) from urea (urease route)
Step 1 of 1: urease (EC 3.5.1.5). Genes: ureC (Tgr7_3104, B8GQ26)
  urea + 2 H2O + H(+) = hydrogencarbonate + 2 NH4(+) [RHEA:20557]
